# Nutrient uptake > metal homeostasis > iron > long-distance iron transport > metal chelator nicotianamine transporter (TCR)

Organism: Selaginella moellendorffii
Source: MapMan bin assignment (PLAZA 5.0)

Genes assigned to this bin (1):
- SMO351G0466

Identifier: 25.4.2.5.3
Parent bin: Nutrient uptake > metal homeostasis > iron > long-distance iron transport
